# Cadherin signaling - Bombus pascuorum (common carder bee)
KEGG pathway bpas04519
Organism: Bombus pascuorum (common carder bee) (Eukaryotes > Animals > Insects > Hymenoptera)
The steps and any description are KEGG's general ones. This genome's genes are matched to them by orthology.

## Interactions and regulation (reference wiring, genes placed by orthology)
* Key: -> activation, -| inhibition, => induced expression, =| repressed expression, --- binding, -+- dissociation, ..> indirect effect, -/- lost interaction, ... state change.
* the complex of Abi + HSPC300 + Hem + Sra-1 -> Arpc5 group (Arpc5, Arpc4, Arpc3A, Arpc1, Arp3, Arp2, Arpc2)
* Arpc5 group -> Arp1/132905343 [ACTB_G1]/132910987 [ACTB_G1]
* wg group (wg, Wnt10, 132916244 [WNT4], 132906213 [WNT5], 132910594 [WNT6], 132915045 [WNT11]) -> the complex of arr + fz2/fz
* the complex of arr + fz2/fz -> dsh
* dsh -| the complex of 132906534 [GSK3B] + Axn + 132914029 [APC]
* p120ctn -> Vav
* p120ctn -| Rho1
* Vav -> 132910314 [CDC42]/132912955 [CDC42]; Mtl/Rac1/132909581 [RAC1]
* Rho1 -> 132910820 [ROCK1]
* 132910820 [ROCK1] -> IKKbeta (indirect effect)
* IKKbeta -> cact (phosphorylation)
* cact -+- Rel
* 132911495 [CTNNB1] -> 132911495 [CTNNB1] (indirect effect)
* 132911495 [CTNNB1] -+- alpha-Cat
* 132911495 [CTNNB1] -> the complex of 132909728 [TCF7L2] + 132908055 [EP300]
* alpha-Cat -| IKKbeta
* 132906534 [GSK3B] -| 132911495 [CTNNB1] (phosphorylation)
* Axn -> the complex of 132906534 [GSK3B] + 132914029 [APC] + CkIalpha
* p120ctn -> RhoGAPp190
* RhoGAPp190 -| Rho1
* 132911495 [CTNNB1] --- alpha-Cat
* alpha-Cat --- jub; Arp1/132905343 [ACTB_G1]/132910987 [ACTB_G1]; cno group (cno, pyd, Vinc, Actn)
* alpha-Cat -> the complex of kibra + Mer
* jub -> the complex of scalloped + yki (indirect effect)
* jub -| the complex of wts + mats
* the complex of wts + mats -| the complex of scalloped + yki (phosphorylation)
* cno group --- Arp1/132905343 [ACTB_G1]/132910987 [ACTB_G1]
* kibra -> the complex of wts + mats
* Mer -> the complex of 132912804 [SAV1] + hpo
* the complex of 132912804 [SAV1] + hpo -> wts (phosphorylation)
* Tao -> lic (phosphorylation)
* lic -> 132914271 [P38] (phosphorylation)
* 132914271 [P38] -> Tao
* Egfr -> Ras64B/Ras85D/132911523 [MRAS] (indirect effect)
* Dsor1 -> rl (phosphorylation)
* the complex of Abi + HSPC300 + Hem + Sra-1 -> Arpc5 group
* Arp1/132905343 [ACTB_G1]/132910987 [ACTB_G1] -> Lcch3 (indirect effect)
* Cad99C --- the complex of 132909267 [TMIE] + Cib2
* Sans/132907974 [USH1C] --- Myo61F group (Myo61F, Myo31DF, ck, 132908976 [MYO1])
* wg group -> the complex of arr + fz2/fz
* the complex of arr + fz2/fz -> 132911495 [CTNNB1] (indirect effect)
* 132911495 [CTNNB1] -> the complex of 132909728 [TCF7L2] + 132908055 [EP300]
* ds --- ft
* ft --- 132907237 [AMOTL]; 132907417 [MPP5]; 132913376 [RERE]
* stan --- the complex of stan + Vang
* kug --- 132913376 [RERE]; Abi group (Abi, Hem, Sra-1, HSPC300); ena
* Vang -> 132916239 [PRICKLE]
* 132906213 [WNT5]/132915045 [WNT11] -> the complex of stan + fz2/fz
* the complex of stan + fz2/fz -> the complex of dsh + dgo
* the complex of dsh + dgo -> DAAM
* the complex of dsh + dgo -> Mtl/Rac1/132909581 [RAC1] (indirect effect)
* DAAM -+- Rho1
* Rho1 -> bsk (indirect effect)
* Mtl/Rac1/132909581 [RAC1] -> bsk (indirect effect)

## Genes
* 132916244: wingless-type MMTV integration site family, member 4 [K00408]
* 132906213: wingless-type MMTV integration site family, member 5 [K00444]
* 132910594: wingless-type MMTV integration site family, member 6 [K00445]
* Wnt10 (132910262): wingless-type MMTV integration site family, member 10 [K01357]
* 132915045: wingless-type MMTV integration site family, member 11 [K01384]
* 132914029: uncharacterized protein LOC132914029 isoform X1 [K02085]
* 132911495: catenin beta 1 [K02105]
* Axn (132907243): axin 1 [K02157]
* dsh (132911314): segment polarity protein dishevelled [K02353]
* fz2 (132908644): frizzled-2-like [K02375]
* fz (132905473): frizzled-7-B [K02432]
* Rel (132904510): nuclear factor NF-kappa-B p105 subunit [K02580]
* arr (132915129): low density lipoprotein receptor-related protein 5/6 [K03068]
* 132906534: protein kinase shaggy-like isoform X1 [K03083; EC 2.7.11.26]
* wg (132910809): wingless-type MMTV integration site family, member 1 [K03209]
* Egfr (132910452): epidermal growth factor receptor isoform X1 [K04361; EC 2.7.10.1]
* Cad96Ca (132904603): tyrosine kinase receptor Cad96Ca-like [K04362; EC 2.7.10.1]
* Dsor1 (132906665): dual specificity mitogen-activated protein kinase kinase dSOR1 [K04368; EC 2.7.12.2]
* rl (132905579): mitogen-activated protein kinase 1 [K04371; EC 2.7.11.24]
* 132909581: ras-like GTP-binding protein RhoL isoform X1 [K04392]
* Mtl (132909623): ras-related C3 botulinum toxin substrate 1 [K04392]
* Rac1 (132915094): ras-related protein Rac1 [K04392]
* 132910314: cdc42 homolog [K04393]
* 132912955: cdc42 homolog [K04393]
* hpo (132909065): serine/threonine kinase 3 [K04412]
* Tao (132905966): serine/threonine-protein kinase Tao [K04429; EC 2.7.11.1]
* lic (132913331): dual specificity mitogen-activated protein kinase kinase 6 isoform X1 [K04432; EC 2.7.12.2]
* bsk (132905511): stress-activated protein kinase JNK isoform X1 [K04440; EC 2.7.11.24]
* 132914271: mitogen-activated protein kinase p38b-like isoform X1 [K04441; EC 2.7.11.24]
* 132909728: transcription factor 7-like 2 [K04491]
* 132908055: CREB-binding protein-like isoform X1 [K04498; EC 2.3.1.48]
* Psn (132912611): presenilin 1 [K04505; EC 3.4.23.-]
* Vang (132908251): vang-like [K04510]
* 132916239: prickle [K04511]
* DAAM (132906314): dishevelled associated activator of morphogenesis [K04512]
* Rho1 (132910498): Ras homolog gene family, member A [K04513]
* 132910820: rho-associated protein kinase 2 isoform X1 [K04514; EC 2.7.11.39]
* stan (132913785): protocadherin-like wing polarity protein stan isoform X1 [K04600]
* cact (132910056): NF-kappa-B inhibitor alpha [K04734]
* dnt (132908654): tyrosine-protein kinase Drl-like [K05128; EC 2.7.10.1]
* 132909348: tyrosine-protein kinase Dnt-like isoform X1 [K05128; EC 2.7.10.1]
* Lcch3 (132915105): gamma-aminobutyric acid receptor subunit beta-like [K05181]
* 132913376: arginine-glutamic acid dipeptide repeats protein [K05628]
* alpha-Cat (132912200): catenin alpha [K05691]
* Arp1 (132904650): actin-5C [K05692]
* 132905343: actin, muscle [K05692]
* 132910987: actin, clone 403-like [K05692]
* Actn (132906758): actinin alpha 1/4 [K05699]
* Vinc (132911754): vinculin [K05700]
* pyd (132912421): tight junction protein 1 [K05701]
* cno (132905376): afadin [K05702]
* Fak (132910174): uncharacterized protein LOC132910174 isoform X1 [K05725; EC 2.7.10.2]
* Vav (132905211): guanine nucleotide exchange factor VAV [K05730]
* RhoGAPp190 (132910783): glucocorticoid receptor DNA-binding factor 1 [K05732]
* ena (132913175): enabled [K05746]
* Sra-1 (132914865): cytoplasmic FMR1-interacting protein [K05749]
* Hem (132911679): NCK-associated protein 1 [K05750]
* Abi (132914065): abl interactor 2 [K05751]
* HSPC300 (132906861): chromosome 3 open reading frame 10 [K05752]
* Arpc5 (132905171): actin related protein 2/3 complex, subunit 5 [K05754]
* Arpc4 (132906899): actin related protein 2/3 complex, subunit 4 [K05755]
* Arpc3A (132909977): actin related protein 2/3 complex, subunit 3 [K05756]
* Arpc1 (132916638): actin related protein 2/3 complex, subunit 1A/1B [K05757]
* Arpc2 (132909262): actin related protein 2/3 complex, subunit 2 [K05758]
* 132907417: MAGUK p55 subfamily member 5 [K06091]
* 132907237: angiomotin like [K06104]
* pen-2 (132914424): presenilin enhancer 2 [K06170]
* Nct (132913974): nicastrin [K06171]
* aph-1 (132909801): gamma-secretase subunit APH-1 [K06172]
* 132905921: serine/threonine-protein phosphatase PP1-beta catalytic subunit isoform X1 [K06269; EC 3.1.3.16]
* 132907989: serine/threonine-protein phosphatase alpha-2 isoform [K06269; EC 3.1.3.16]
* 14-3-3epsilon (132914027): 14-3-3 protein epsilon [K06630]
* mats (132913633): MOB kinase activator 1 [K06685]
* 132911599: disintegrin and metalloproteinase domain-containing protein 10-like isoform X1 [K06704; EC 3.4.24.81]
* kuz (132911682): disintegrin and metalloproteinase domain-containing protein 10 isoform X1 [K06704; EC 3.4.24.81]
* 132913931: disintegrin and metalloproteinase domain-containing protein 10-like [K06704; EC 3.4.24.81]
* IKKbeta (132907958): inhibitor of nuclear factor kappa-B kinase subunit beta-like [K07209; EC 2.7.11.10]
* Ras85D (132908051): ras-like protein 1 [K07827]
* Ras64B (132914927): Ras-related protein R-Ras2 [K07830]
* 132911523: Ras-related protein M-Ras [K07831]
* wts (132909845): serine/threonine-protein kinase Warts-like [K08791; EC 2.7.11.1]
* CkIalpha (132912141): casein kinase I [K08957; EC 2.7.11.1]
* scalloped (132909708): transcriptional enhancer factor [K09448]
* Myo61F (132905558): unconventional myosin IC isoform X1 [K10356]
* 132908976: unconventional myosin-Ie-like isoform X1 [K10356]
* Myo31DF (132913013): unconventional myosin ID [K10356]
* ck (132912688): myosin VIIa [K10359]
* 14-3-3zeta (132908842): 14-3-3 protein zeta isoform X1 [K16197]
* Cad99C (132911676): protocadherin-15 [K16500]
* kug (132914727): protocadherin Fat 1/3 [K16506]
* ds (132910172): protocadherin-16/23 [K16507]
* ft (132910900): protocadherin Fat 4 [K16669]
* jub (132911313): LIM domain-containing protein jub [K16682]
* Mer (132914465): merlin [K16684]
* kibra (132913251): protein KIBRA [K16685]
* 132912804: scaffold protein salvador [K16686]
* yki (132909067): transcriptional coactivator YAP1 [K16687]
* Arp2 (132910948): actin-related protein 2 [K17260]
* Arp3 (132916739): actin-related protein 3 [K18584]
* dgo (132912228): ankyrin repeat domain-containing protein 6 isoform X1 [K21435]
* 132907974: harmonin [K21877]
* Sans (132913441): Usher syndrome type-1G protein [K21878]
* p120ctn (132906721): catenin delta-2 [K23491]
* Cib2 (132910432): calcium and integrin-binding protein 2 [K23837]
* 132909267: transmembrane inner ear expressed protein [K23907]
